# Amino acid metabolism > biosynthesis > serine family

Organism: Vaccinium macrocarpon
Source: MapMan bin assignment (PLAZA 5.0)

Amino acid metabolism > biosynthesis > serine family > non-photorespiratory serine (8):
vmacro23440, vmacro21484, vmacro17064, vmacro20525, vmacro19523, vmacro17610, vmacro23439, vmacro19522

Amino acid metabolism > biosynthesis > serine family > cysteine (6):
- vmacro09661
- vmacro20523
- vmacro19724
- vmacro09660
- vmacro00686
- vmacro18815

Amino acid metabolism > biosynthesis > serine family > glycine (3):
vmacro19882, vmacro01750, vmacro15567

Identifier: 4.1.4
Parent bin: Amino acid metabolism > biosynthesis
Child terms with annotated genes: Amino acid metabolism > biosynthesis > serine family > non-photorespiratory serine (8); Amino acid metabolism > biosynthesis > serine family > cysteine (6); Amino acid metabolism > biosynthesis > serine family > glycine (3)
